EMBL GEMs Loktanella atrilutea DSM 29326: Amino Acid Metabolism
Organism: Loktanella atrilutea DSM 29326
3 reactions and 3 genes.
The model file names no subsystems; reactions are grouped by the subsystem or pathway that their identifiers have in BiGG, VMH, KEGG or MetaCyc, so a group may be only a fragment of its pathway.

1. Ornithine transacetylase (ORNTAC), EC 2.3.1.35
   N2-Acetyl-L-ornithine + L-Glutamate <-> N-Acetyl-L-glutamate + Ornithine  (cytosol)
   Genes: WP_072855845.1 or WP_072856808.1

2. Phenylacetate-CoA ligase (hydroxyphenylacetate) (PACCOAL2), EC 6.2.1.-
   ATP + CoA + 4-Hydroxyphenylacetate -> AMP + Diphosphate + 4 Hydroxyphenylacetyl CoA C29H42N7O18P3S  (cytosol)
   Genes: WP_072857945.1

3. Phosphoserine:homoserine phosphotransferase (STPT1)
   L-Homoserine + O-Phospho-L-serine -> O-Phospho-L-homoserine + L-Serine  (cytosol)